Pathway: Two-component system - Eshraghiella crossota
KEGG pathway bcro02020
Organism: Eshraghiella crossota (Prokaryotes > Bacteria > Clostridia > Eshraghiella)
Projected from a reference pathway through KEGG orthologs, so not all of it need apply to this organism.
Class: Environmental Information Processing > Signal transduction

Two-component signal transduction systems enable bacteria to sense, respond, and adapt to changes in their environment or in their intracellular state. Each two-component system consists of a sensor protein-histidine kinase (HK) and a response regulator (RR). In the prototypical two-component pathway, the sensor HK phosphorylates its own conserved His residue in response to a signal(s) in the environment. Subsequently, the phosphoryl group of HK is transferred onto a specific Asp residue on the RR. The activated RR can then effect changes in cellular physiology, often by regulating gene expression. Two-component pathways thus often enable cells to sense and respond to stimuli by inducing changes in transcription.

Interactions and regulation (reference wiring, genes placed by orthology):
* Key: -> activation, -| inhibition, => induced expression, =| repressed expression, --- binding, -+- dissociation, ..> indirect effect, -/- lost interaction, ... state change.
* the complex of NQ527_04810 [cheA] + NQ527_01250 [mcp]/NQ527_11970 [mcp] + NQ527_04815 [cheW]/NQ527_10370 [cheW] -> NQ527_04400 [cheY]/NQ527_04755 [cheY]; cheB; NQ527_06750 [cheV] (phosphorylation)
* cheB -| NQ527_01250 [mcp]/NQ527_11970 [mcp] (demethylation)
* NQ527_07100 [cheR] -> NQ527_01250 [mcp]/NQ527_11970 [mcp] (methylation)
* flgM -| NQ527_04835 [fliA]

Genes:
* NQ527_02560: substrate-binding domain-containing protein [K02040]
* NQ527_00170: flagellin [K02406]
* NQ527_01285: flagellin [K02406]
* NQ527_01290: flagellin [K02406]
* NQ527_04835: FliA/WhiG family RNA polymerase sigma factor [K02405]
* NQ527_04730: motility protein A [K02556]
* NQ527_04735: flagellar motor protein MotB [K02556]
* dnaA (NQ527_00005): chromosomal replication initiator protein DnaA [K02313]
* spo0A (NQ527_07275): sporulation transcription factor Spo0A [K07699]
* NQ527_04010: NADP-dependent malic enzyme [K00027; EC 1.1.1.38]
* NQ527_09595: ABC transporter ATP-binding protein [K09697; EC 7.2.2.4]
* NQ527_01895: accessory gene regulator B family protein [K07813]
* NQ527_01910: accessory gene regulator B family protein [K07813]
* csrA (NQ527_11125): carbon storage regulator CsrA [K03563]
* NQ527_00210: hypothetical protein [K02651]
* NQ527_00195: CpaF family protein [K02283; EC 7.4.2.8]
* NQ527_00200: hypothetical protein [K12510]
* NQ527_00205: hypothetical protein [K12511]
* NQ527_02080: P-II family nitrogen regulator [K04751]
* NQ527_02050: glutamine synthetase III [K01915; EC 6.3.1.2]
* glnA (NQ527_09885): type I glutamate--ammonia ligase [K01915; EC 6.3.1.2]
* NQ527_07725: acetyl-CoA C-acetyltransferase [K00626; EC 2.3.1.9]
* NQ527_04595: type II secretion system protein [K02650]
* NQ527_07965: type II secretion system GspH family protein [K02650]
* NQ527_07100: protein-glutamate O-methyltransferase CheR [K00575; EC 2.1.1.80]
* NQ527_01250: methyl-accepting chemotaxis protein [K03406]
* NQ527_11970: methyl-accepting chemotaxis protein [K03406]
* NQ527_04815: chemotaxis protein CheW [K03408]
* NQ527_10370: chemotaxis protein CheW [K03408]
* NQ527_04810: chemotaxis protein CheA [K03407; EC 2.7.13.3]
* NQ527_04400: response regulator [K03413]
* NQ527_04755: response regulator [K03413]
* cheB (NQ527_04805): chemotaxis-specific protein-glutamate methyltransferase CheB [K03412; EC 3.1.1.61, 3.5.1.44]
* NQ527_06750: chemotaxis protein [K03415]
* NQ527_03505: low molecular weight phosphotyrosine protein phosphatase [K25307; EC 3.1.3.48]
* flgM (NQ527_11155): flagellar biosynthesis anti-sigma factor FlgM [K02398]
